Valine, leucine and isoleucine biosynthesis - Limnochorda pilosa
KEGG pathway lpil00290
Organism: Limnochorda pilosa (Prokaryotes > Bacteria > other Bacillota > Limnochorda)
Derived from the reference map by orthology, which does not show that the pathway is active here.
Class: Metabolism > Amino acid metabolism

Valine/isoleucine biosynthesis, pyruvate => valine / 2-oxobutanoate => isoleucine (module M00019, complete in this genome)
(1) Pyruvate => (S)-2-Acetolactate. (S)-2-Acetolactate + CO2 <=> 2 Pyruvate (R00226, EC 2.2.1.6). Catalysed by acetolactate synthase I/II/III large subunit: LIP_1253; acetolactate synthase I/III small subunit: LIP_1254.
(2) (S)-2-Acetolactate <=> 3-Hydroxy-3-methyl-2-oxobutanoic acid (R05071, EC 1.1.1.86). Catalysed by ketol-acid reductoisomerase: LIP_1255.
(3) 3-Hydroxy-3-methyl-2-oxobutanoic acid <=> (R)-2,3-Dihydroxy-3-methylbutanoate. (R)-2,3-Dihydroxy-3-methylbutanoate + NADP+ <=> 3-Hydroxy-3-methyl-2-oxobutanoic acid + NADPH + H+ (R04440, EC 1.1.1.86). Catalysed by ketol-acid reductoisomerase: LIP_1255.
* Alternative to steps 2-3: (S)-2-Acetolactate => (R)-2,3-Dihydroxy-3-methylbutanoate. (R)-2,3-Dihydroxy-3-methylbutanoate + NADP+ <=> (S)-2-Acetolactate + NADPH + H+ (R04439, EC 1.1.1.86). Catalysed by ketol-acid reductoisomerase: LIP_1255.
(4) (R)-2,3-Dihydroxy-3-methylbutanoate => 3-Methyl-2-oxobutanoic acid. (R)-2,3-Dihydroxy-3-methylbutanoate <=> 3-Methyl-2-oxobutanoic acid + H2O (R04441, EC 4.2.1.9). Catalysed by dihydroxy-acid dehydratase: LIP_1252.
(5) 3-Methyl-2-oxobutanoic acid => L-Valine. L-Valine + 2-Oxoglutarate <=> 3-Methyl-2-oxobutanoic acid + L-Glutamate (R01214, EC 2.6.1.42). Catalysed by branched-chain amino acid aminotransferase: LIP_1182.
(6) New starting compound: 2-Oxobutanoate => (S)-2-Aceto-2-hydroxybutanoate. Pyruvate + 2-Oxobutanoate <=> (S)-2-Aceto-2-hydroxybutanoate + CO2 (R08648, EC 2.2.1.6). Catalysed by acetolactate synthase I/II/III large subunit: LIP_1253; acetolactate synthase I/III small subunit: LIP_1254.
(7) (S)-2-Aceto-2-hydroxybutanoate <=> (R)-3-Hydroxy-3-methyl-2-oxopentanoate (R05069, EC 1.1.1.86). Catalysed by ketol-acid reductoisomerase: LIP_1255.
(8) (R)-3-Hydroxy-3-methyl-2-oxopentanoate <=> (R)-2,3-Dihydroxy-3-methylpentanoate. (R)-2,3-Dihydroxy-3-methylpentanoate + NADP+ <=> (R)-3-Hydroxy-3-methyl-2-oxopentanoate + NADPH + H+ (R05068, EC 1.1.1.86). Catalysed by ketol-acid reductoisomerase: LIP_1255.
(9) (R)-2,3-Dihydroxy-3-methylpentanoate => (S)-3-Methyl-2-oxopentanoic acid. (R)-2,3-Dihydroxy-3-methylpentanoate <=> (S)-3-Methyl-2-oxopentanoic acid + H2O (R05070, EC 4.2.1.9). Catalysed by dihydroxy-acid dehydratase: LIP_1252.
(10) (S)-3-Methyl-2-oxopentanoic acid => L-Isoleucine. L-Isoleucine + 2-Oxoglutarate <=> (S)-3-Methyl-2-oxopentanoic acid + L-Glutamate (R02199, EC 2.6.1.42). Catalysed by branched-chain amino acid aminotransferase: LIP_1182.

Leucine biosynthesis, 2-oxoisovalerate => 2-oxoisocaproate (module M00432, complete in this genome)
(1) 3-Methyl-2-oxobutanoic acid + Acetyl-CoA => alpha-Isopropylmalate. alpha-Isopropylmalate + CoA <=> Acetyl-CoA + 3-Methyl-2-oxobutanoic acid + H2O (R01213, EC 2.3.3.13). Catalysed by 2-isopropylmalate synthase: LIP_1257, LIP_1259.
(2) alpha-Isopropylmalate <=> (2R,3S)-3-Isopropylmalate. alpha-Isopropylmalate <=> 2-Isopropylmaleate + H2O (R03968, EC 4.2.1.33). Catalysed by 3-isopropylmalate/(R)-2-methylmalate dehydratase large subunit: LIP_2192, LIP_0013; 3-isopropylmalate/(R)-2-methylmalate dehydratase small subunit: LIP_2191, LIP_0014. Then: (2R,3S)-3-Isopropylmalate <=> 2-Isopropylmaleate + H2O (R04001, EC 4.2.1.33). Catalysed by 3-isopropylmalate/(R)-2-methylmalate dehydratase large subunit: LIP_2192, LIP_0013; 3-isopropylmalate/(R)-2-methylmalate dehydratase small subunit: LIP_2191, LIP_0014.
(3) (2R,3S)-3-Isopropylmalate => 4-Methyl-2-oxopentanoate. (2R,3S)-3-Isopropylmalate + NAD+ <=> (2S)-2-Isopropyl-3-oxosuccinate + NADH + H+ (R04426, EC 1.1.1.85). Catalysed by 3-isopropylmalate dehydrogenase: LIP_1258. Then: 4-Methyl-2-oxopentanoate + CO2 <=> (2S)-2-Isopropyl-3-oxosuccinate (R01652). Non-enzymatic.

Isoleucine biosynthesis, pyruvate => 2-oxobutanoate (module M00535, partly present)
(1) Pyruvate => (R)-2-Methylmalate. Reaction R07399. No gene is listed for this step.
(2) (R)-2-Methylmalate => 2-Methylmaleate. (R)-2-Methylmalate <=> 2-Methylmaleate + H2O (R03896, EC 4.2.1.35). Catalysed by 3-isopropylmalate/(R)-2-methylmalate dehydratase large subunit: LIP_2192, LIP_0013; 3-isopropylmalate/(R)-2-methylmalate dehydratase small subunit: LIP_2191, LIP_0014.
(3) 2-Methylmaleate => D-erythro-3-Methylmalate. 2-Methylmaleate + H2O <=> D-erythro-3-Methylmalate (R03898, EC 4.2.1.35). Catalysed by 3-isopropylmalate/(R)-2-methylmalate dehydratase large subunit: LIP_2192, LIP_0013; 3-isopropylmalate/(R)-2-methylmalate dehydratase small subunit: LIP_2191, LIP_0014.
(4) D-erythro-3-Methylmalate => 2-Oxobutanoate. 2-Oxobutanoate + CO2 + NADH + H+ <=> D-erythro-3-Methylmalate + NAD+ (R00994, EC 1.1.1.85). Catalysed by 3-isopropylmalate dehydrogenase: LIP_1258.

Further reactions
* L-Leucine <=> 4-Methyl-2-oxopentanoate. L-Leucine + 2-Oxoglutarate <=> 4-Methyl-2-oxopentanoate + L-Glutamate (R01090, EC 2.6.1.42). Catalysed by branched-chain amino acid aminotransferase: LIP_1182.

Modules complete in this genome
* Valine/isoleucine biosynthesis, pyruvate => valine / 2-oxobutanoate => isoleucine (M00019)
* Leucine biosynthesis, 2-oxoisovalerate => 2-oxoisocaproate (M00432)
